A KEGG organism pathway
Organism: Glycocaulis alkaliphilus (Prokaryotes > Bacteria > Alphaproteobacteria > Glycocaulis)
The steps and any description are KEGG's general ones. This genome's genes are matched to them by orthology.
Only part of this genome's gene assignments is listed here.

Reactions:
- trans-Cinnamate => cis-3-(3-Carboxyethenyl)-3,5-cyclohexadiene-1,2-diol. trans-Cinnamate + Oxygen + NADH + H+ <=> cis-3-(3-Carboxyethenyl)-3,5-cyclohexadiene-1,2-diol + NAD+ (R06783, EC 1.14.12.19). Catalysed by 3-phenylpropionate/trans-cinnamate dioxygenase ferredoxin reductase component: X907_2626.
- 2-Hydroxy-2,4-pentadienoate => 4-Hydroxy-2-oxopentanoate. 2-Hydroxy-2,4-pentadienoate + H2O <=> 4-Hydroxy-2-oxopentanoate (R02601, EC 4.2.1.80). Catalysed by 2-keto-4-pentenoate hydratase: X907_1582.
- 5-Carboxy-2-pentenoyl-CoA => (3S)-3-Hydroxyadipyl-CoA. 5-Carboxy-2-pentenoyl-CoA + H2O <=> (3S)-3-Hydroxyadipyl-CoA (R06942, EC 4.2.1.17). Catalysed by enoyl-CoA hydratase: X907_0612.
- Phenylpropanoate => cis-3-(Carboxy-ethyl)-3,5-cyclo-hexadiene-1,2-diol. Phenylpropanoate + Oxygen + NADH + H+ <=> cis-3-(Carboxy-ethyl)-3,5-cyclo-hexadiene-1,2-diol + NAD+ (R06782, EC 1.14.12.19). Catalysed by 3-phenylpropionate/trans-cinnamate dioxygenase ferredoxin reductase component: X907_2626.
- Phenylpyruvate <=> L-Phenylalanine. L-Phenylalanine + 2-Oxoglutarate <=> Phenylpyruvate + L-Glutamate (R00694, EC 2.6.1.1, 2.6.1.9). Catalysed by aspartate aminotransferase: X907_1114; histidinol-phosphate aminotransferase: X907_0378.
- Phenylpyruvate => 2-Hydroxyphenylacetate. Phenylpyruvate + Oxygen <=> 2-Hydroxyphenylacetate + CO2 (R01372, EC 1.13.11.27). Catalysed by 4-hydroxyphenylpyruvate dioxygenase: X907_1121.
- D-Phenylalanine <=> Phenylpyruvate. D-Phenylalanine + 2-Oxoglutarate <=> Phenylpyruvate + D-Glutamate (R01582, EC 2.6.1.21). Catalysed by D-alanine transaminase: X907_1501.
- 2-Phenylacetamide => Phenylacetic acid. 2-Phenylacetamide + H2O <=> Phenylacetic acid + Ammonia (R02540, EC 3.5.1.4). Catalysed by amidase: X907_1516.
- L-Phenylalanine => 2-Phenylacetamide. L-Phenylalanine + Oxygen <=> 2-Phenylacetamide + CO2 (R00698, EC 1.11.1.21). Catalysed by catalase-peroxidase: X907_2606.
- Phenethylamine <=> Phenylacetaldehyde. Phenethylamine + Oxygen + H2O <=> Phenylacetaldehyde + Ammonia + Hydrogen peroxide (R02613, EC 1.4.3.4). Catalysed by monoamine oxidase: X907_2014.
- L-Phenylalanine => L-Tyrosine. Tetrahydrobiopterin + L-Phenylalanine + Oxygen <=> Dihydrobiopterin + L-Tyrosine + H2O (R01795, EC 1.14.16.1). Catalysed by phenylalanine-4-hydroxylase: X907_1205.

Name of this pathway: Phenylalanine metabolism - Glycocaulis alkaliphilus
KEGG pathway gak00360
Class: Metabolism > Amino acid metabolism
